Phosphatidylinositol phosphate biosynthesis in Rynchops niger

Class: Phospholipid metabolism. Proteins placed by automatic annotation (unreviewed entries).

Member: phosphatidylinositol-4,5-bisphosphate 3-kinase (EC 2.7.1.153); phosphatidylinositol 3-kinase (EC 2.7.1.137). Genes: Pik3cd (RYNNIG_R12677, A0A7L1JMY3)
  a 1,2-diacyl-sn-glycero-3-phospho-(1D-myo-inositol-4,5-bisphosphate) + ATP = a 1,2-diacyl-sn-glycero-3-phospho-(1D-myo-inositol-3,4,5-trisphosphate) + ADP + H(+) [RHEA:21292]
  a 1,2-diacyl-sn-glycero-3-phospho-(1D-myo-inositol) + ATP = a 1,2-diacyl-sn-glycero-3-phospho-(1D-myo-inositol-3-phosphate) + ADP + H(+) [RHEA:12709]
  1-octadecanoyl-2-(5Z,8Z,11Z,14Z)-eicosatetraenoyl-sn-glycero-3-phospho-1D-myo-inositol 4,5-bisphosphate + ATP = 1-octadecanoyl-2-(5Z,8Z,11Z,14Z-eicosatetraenoyl)-sn-glycero-3-phospho-(1D-myo-inositol 3,4,5-triphosphate) + ADP + H(+) [RHEA:43396]
Member: phosphatidylinositol-4,5-bisphosphate 3-kinase (EC 2.7.1.153); non-specific serine/threonine protein kinase (EC 2.7.11.1); phosphatidylinositol 3-kinase (EC 2.7.1.137); phosphatidylinositol-4-phosphate 3-kinase (EC 2.7.1.154). Genes: Pik3cg (RYNNIG_R13213, A0A7L1KC97)
  a 1,2-diacyl-sn-glycero-3-phospho-(1D-myo-inositol-4,5-bisphosphate) + ATP = a 1,2-diacyl-sn-glycero-3-phospho-(1D-myo-inositol-3,4,5-trisphosphate) + ADP + H(+) [RHEA:21292]
  L-seryl-[protein] + ATP = O-phospho-L-seryl-[protein] + ADP + H(+) [RHEA:17989]
  a 1,2-diacyl-sn-glycero-3-phospho-(1D-myo-inositol) + ATP = a 1,2-diacyl-sn-glycero-3-phospho-(1D-myo-inositol-3-phosphate) + ADP + H(+) [RHEA:12709]
  a 1,2-diacyl-sn-glycero-3-phospho-(1D-myo-inositol 4-phosphate) + ATP = a 1,2-diacyl-sn-glycero-3-phospho-(1D-myo-inositol-3,4-bisphosphate) + ADP + H(+) [RHEA:18373]
